Organism: Actibacterium naphthalenivorans. Proteins placed by automatic annotation (unreviewed entries).

Sub-pathway: heme A from heme O
Step 1 of 1: heme a synthase (EC 1.17.99.9). Genes: ctaA (GGR17_002122, A0A840CBU4)
  Fe(II)-heme o + 2 A + H2O = Fe(II)-heme a + 2 AH2 [RHEA:63388]

Pathway: heme A biosynthesis (porphyrin-containing compound metabolism) in Actibacterium naphthalenivorans.
